Galactose metabolism in Butyricicoccus pullicaecorum 1.2

Class: Carbohydrate metabolism. Proteins placed by automatic annotation (unreviewed entries).

Member: UDP-glucose--hexose-1-phosphate uridylyltransferase (EC 2.7.7.12). Genes: galT (HMPREF1526_01199, R8W0U4)
  alpha-D-galactose 1-phosphate + UDP-alpha-D-glucose = alpha-D-glucose 1-phosphate + UDP-alpha-D-galactose [RHEA:13989]
Member: UDP-glucose 4-epimerase (EC 5.1.3.2). Genes: HMPREF1526_01200 (R8W4T9)
  UDP-alpha-D-glucose = UDP-alpha-D-galactose [RHEA:22168]
